L-proline degradation into L-glutamate in Caballeronia sordidicola

Class: Amino-acid degradation. Proteins placed by automatic annotation (unreviewed entries).

Sub-pathway: L-glutamate from L-proline
Step 2 of 2: L-glutamate gamma-semialdehyde dehydrogenase (EC 1.2.1.88). Genes: BSU04_16335 (A0A226X211)
  L-glutamate 5-semialdehyde + NAD(+) + H2O = L-glutamate + NADH + 2 H(+) [RHEA:30235]
Step 2 of 2: L-glutamate gamma-semialdehyde dehydrogenase (EC 1.2.1.88); proline dehydrogenase (EC 1.5.5.2). Genes: AWB64_01167 (A0A158FDT2), BSU04_16385 (A0A226X227), BSU04_06370 (A0A226X8A1), PAMC26510_06755 (A0A242N656)
  L-glutamate 5-semialdehyde + NAD(+) + H2O = L-glutamate + NADH + 2 H(+) [RHEA:30235]
  L-proline + a quinone = (S)-1-pyrroline-5-carboxylate + a quinol + H(+) [RHEA:23784]
